# Aminoacyl-tRNA biosynthesis - Pterocles gutturalis (yellow-throated sandgrouse)
KEGG pathway pguu00970
Organism: Pterocles gutturalis (yellow-throated sandgrouse) (Eukaryotes > Animals > Birds > other Neoaves)
The steps and any description are KEGG's general ones. This genome's genes are matched to them by orthology.
Class: Genetic Information Processing > Translation

Reactions
* L-Tyrosine => L-Tyrosyl-tRNA(Tyr). ATP + L-Tyrosine + tRNA(Tyr) <=> AMP + Diphosphate + L-Tyrosyl-tRNA(Tyr) (R02918, EC 6.1.1.1). Catalysed by tyrosyl-tRNA synthetase: YARS1 (104471623).
* L-Alanine => L-Alanyl-tRNA. ATP + L-Alanine + tRNA(Ala) <=> AMP + Diphosphate + L-Alanyl-tRNA (R03038, EC 6.1.1.7). Catalysed by alanyl-tRNA synthetase: AARS2 (104465294), AARS1 (104466000).
* L-Arginine => L-Arginyl-tRNA(Arg). ATP + L-Arginine + tRNA(Arg) <=> AMP + Diphosphate + L-Arginyl-tRNA(Arg) (R03646, EC 6.1.1.19). Catalysed by arginyl-tRNA synthetase: RARS2 (104458086), RARS1 (104469461).
* L-Asparagine => L-Asparaginyl-tRNA(Asn). ATP + L-Asparagine + tRNA(Asn) <=> AMP + Diphosphate + L-Asparaginyl-tRNA(Asn) (R03648, EC 6.1.1.22). Catalysed by asparaginyl-tRNA synthetase: NARS1 (104458279), NARS2 (104460031).
* L-Asparaginyl-tRNA(Asn) => L-Aspartyl-tRNA(Asn). L-Asparaginyl-tRNA(Asn) + L-Glutamate + Orthophosphate + ADP <=> L-Aspartyl-tRNA(Asn) + L-Glutamine + ATP + H2O (R04212, EC 6.3.5.6). Catalysed by aspartyl-tRNA(Asn)/glutamyl-tRNA(Gln) amidotransferase subunit A: QRSL1 (104468278); aspartyl-tRNA(Asn)/glutamyl-tRNA(Gln) amidotransferase subunit B: GATB (104468157); aspartyl-tRNA(Asn)/glutamyl-tRNA(Gln) amidotransferase subunit C: GATC (104457871).
* L-Cysteine => L-Cysteinyl-tRNA(Cys). ATP + L-Cysteine + tRNA(Cys) <=> AMP + Diphosphate + L-Cysteinyl-tRNA(Cys) (R03650, EC 6.1.1.16). Catalysed by cysteinyl-tRNA synthetase: CARS1 (104458166), CARS2 (104471257).
* Glutaminyl-tRNA => L-Glutamyl-tRNA(Gln). Glutaminyl-tRNA + L-Glutamate + Orthophosphate + ADP <=> L-Glutamyl-tRNA(Gln) + L-Glutamine + ATP + H2O (R03905, EC 6.3.5.7). Catalysed by aspartyl-tRNA(Asn)/glutamyl-tRNA(Gln) amidotransferase subunit A: QRSL1; aspartyl-tRNA(Asn)/glutamyl-tRNA(Gln) amidotransferase subunit B: GATB; aspartyl-tRNA(Asn)/glutamyl-tRNA(Gln) amidotransferase subunit C: GATC.
* Glycine => Glycyl-tRNA(Gly). ATP + Glycine + tRNA(Gly) <=> AMP + Diphosphate + Glycyl-tRNA(Gly) (R03654, EC 6.1.1.14). Catalysed by glycyl-tRNA synthetase: GARS1 (104458287).
* L-Isoleucine => L-Isoleucyl-tRNA(Ile). ATP + L-Isoleucine + tRNA(Ile) <=> AMP + Diphosphate + L-Isoleucyl-tRNA(Ile) (R03656, EC 6.1.1.5). Catalysed by isoleucyl-tRNA synthetase: IARS1 (104470020), IARS2 (104470950).
* L-Leucine => L-Leucyl-tRNA. ATP + L-Leucine + tRNA(Leu) <=> AMP + Diphosphate + L-Leucyl-tRNA (R03657, EC 6.1.1.4). Catalysed by leucyl-tRNA synthetase: LARS2 (104460986), LARS1 (104470003).
* L-Lysine => L-Lysyl-tRNA. ATP + L-Lysine + tRNA(Lys) <=> AMP + Diphosphate + L-Lysyl-tRNA (R03658, EC 6.1.1.6). Catalysed by lysyl-tRNA synthetase, class II: KARS1 (104458373).
* L-Methionine => L-Methionyl-tRNA. ATP + L-Methionine + tRNA(Met) <=> AMP + Diphosphate + L-Methionyl-tRNA (R03659, EC 6.1.1.10). Catalysed by methionyl-tRNA synthetase: MARS2 (104460832).
* L-Methionyl-tRNA + 10-Formyltetrahydrofolate <=> Tetrahydrofolate + N-Formylmethionyl-tRNA (R03940, EC 2.1.2.9). Catalysed by methionyl-tRNA formyltransferase: MTFMT (104465307).
* L-Phenylalanine => L-Phenylalanyl-tRNA(Phe). ATP + L-Phenylalanine + tRNA(Phe) <=> AMP + Diphosphate + L-Phenylalanyl-tRNA(Phe) (R03660, EC 6.1.1.20). Catalysed by phenylalanyl-tRNA synthetase alpha chain: FARS2 (104470738); phenylalanyl-tRNA synthetase beta chain: FARSB (104467371).
* L-Proline => L-Prolyl-tRNA(Pro). ATP + L-Proline + tRNA(Pro) <=> AMP + Diphosphate + L-Prolyl-tRNA(Pro) (R03661, EC 6.1.1.15). Catalysed by prolyl-tRNA synthetase: PARS2 (104468109); bifunctional glutamyl/prolyl-tRNA synthetase: 104463961.
* L-Threonine => L-Threonyl-tRNA(Thr). ATP + L-Threonine + tRNA(Thr) <=> AMP + Diphosphate + L-Threonyl-tRNA(Thr) (R03663, EC 6.1.1.3). Catalysed by threonyl-tRNA synthetase: 104458193, TARS1 (104471468).
* L-Tryptophan => L-Tryptophanyl-tRNA(Trp). ATP + L-Tryptophan + tRNA(Trp) <=> AMP + Diphosphate + L-Tryptophanyl-tRNA(Trp) (R03664, EC 6.1.1.2). Catalysed by tryptophanyl-tRNA synthetase: WARS1 (104459172), WARS2 (104470529).
* L-Aspartate => L-Aspartyl-tRNA(Asp). tRNA(Asp) + L-Aspartate + ATP <=> L-Aspartyl-tRNA(Asp) + Diphosphate + AMP (R05577, EC 6.1.1.12). Catalysed by aspartyl-tRNA synthetase: DARS2 (104462425); aspartyl-tRNA synthetase: DARS1 (104458983).
* L-Glutamate => L-Glutamyl-tRNA(Glu). tRNA(Glu) + L-Glutamate + ATP <=> L-Glutamyl-tRNA(Glu) + Diphosphate + AMP (R05578, EC 6.1.1.17). Catalysed by glutamyl-tRNA synthetase: EARS2 (104457844); bifunctional glutamyl/prolyl-tRNA synthetase: 104463961.
* L-Seryl-tRNA(Sec) => O-Phosphoseryl-tRNA(Sec). L-Seryl-tRNA(Sec) + ATP <=> O-Phosphoseryl-tRNA(Sec) + ADP (R08223, EC 2.7.1.164). Catalysed by O-phosphoseryl-tRNA(Sec) kinase: PSTK (104458316).
* O-Phosphoseryl-tRNA(Sec) => L-Selenocysteinyl-tRNA(Sec). O-Phosphoseryl-tRNA(Sec) + Selenophosphoric acid + H2O <=> L-Selenocysteinyl-tRNA(Sec) + 2 Orthophosphate (R08224, EC 2.9.1.2). Catalysed by O-phospho-L-seryl-tRNASec:L-selenocysteinyl-tRNA synthase: SEPSECS (104458339).
